L-arginine biosynthesis in Pseudoramibacter porci

Class: Amino-acid biosynthesis. Proteins placed by automatic annotation (unreviewed entries).

Sub-pathway: N(2)-acetyl-L-ornithine from L-glutamate
Step 1 of 4: amino-acid N-acetyltransferase (EC 2.3.1.1); glutamate N-acetyltransferase (EC 2.3.1.35). Genes: argJ (FYJ52_05830, A0A7X2T9V9)
  L-glutamate + acetyl-CoA = N-acetyl-L-glutamate + CoA + H(+) [RHEA:24292]
  N(2)-acetyl-L-ornithine + L-glutamate = N-acetyl-L-glutamate + L-ornithine [RHEA:15349]
Step 2 of 4: acetylglutamate kinase (EC 2.7.2.8). Genes: argB (FYJ52_05835, A0A7X2TAB5)
  N-acetyl-L-glutamate + ATP = N-acetyl-L-glutamyl 5-phosphate + ADP [RHEA:14629]
Step 3 of 4: N-acetyl-gamma-glutamyl-phosphate reductase (EC 1.2.1.38). Genes: argC (FYJ52_05825, A0A7X2TAL7)
  N-acetyl-L-glutamate 5-semialdehyde + phosphate + NADP(+) = N-acetyl-L-glutamyl 5-phosphate + NADPH + H(+) [RHEA:21588]
Step 4 of 4: acetylornithine transaminase (EC 2.6.1.11). Genes: argD (FYJ52_05840, A0A7X2TAW5)
  N(2)-acetyl-L-ornithine + 2-oxoglutarate = N-acetyl-L-glutamate 5-semialdehyde + L-glutamate [RHEA:18049]

Sub-pathway: carbamoyl phosphate from bicarbonate
Step 1 of 1: carbamoyl-phosphate synthase (glutamine-hydrolyzing) (EC 6.3.5.5). Genes: carA (FYJ52_03290, A0A7X2NF42)
  hydrogencarbonate + L-glutamine + 2 ATP + H2O = carbamoyl phosphate + L-glutamate + 2 ADP + phosphate + 2 H(+) [RHEA:18633]
  L-glutamine + H2O = L-glutamate + NH4(+) [RHEA:15889]
Step 1 of 1: carbamoyl-phosphate synthase (glutamine-hydrolyzing) (EC 6.3.5.5); carbamoyl-phosphate synthase (ammonia) (EC 6.3.4.16). Genes: carB (FYJ52_03285, A0A7X2TAF1)
  hydrogencarbonate + L-glutamine + 2 ATP + H2O = carbamoyl phosphate + L-glutamate + 2 ADP + phosphate + 2 H(+) [RHEA:18633]
  hydrogencarbonate + NH4(+) + 2 ATP = carbamoyl phosphate + 2 ADP + phosphate + 2 H(+) [RHEA:18029]

Sub-pathway: L-arginine from L-ornithine and carbamoyl phosphate
Step 2 of 3: argininosuccinate synthase (EC 6.3.4.5). Genes: argG (FYJ52_05820, A0A7X2T9Z7)
  L-citrulline + L-aspartate + ATP = 2-(N(omega)-L-arginino)succinate + AMP + diphosphate + H(+) [RHEA:10932]
Step 3 of 3: argininosuccinate lyase (EC 4.3.2.1). Genes: argH (FYJ52_05815, A0A7X2NGB1)
  2-(N(omega)-L-arginino)succinate = fumarate + L-arginine [RHEA:24020]

Not placed at a step:
Other members. Genes: argR (FYJ52_09570, A0A7X2NHC3)
